# RNA biosynthesis > transcriptional regulation > AP2/ERF  transcription factor superfamily

Organism: Trochodendron aralioides
Source: MapMan bin assignment (PLAZA 5.0)

RNA biosynthesis > transcriptional regulation > AP2/ERF  transcription factor superfamily > transcription factor (ERF) (97):
TAR622G0911, TAR383G1080, TAR375G1156, TAR629G1269, TAR365G1178, TAR376G0031, TAR629G0609, TAR633G0380, TAR371G1146, TAR636G0514, TAR623G0606, TAR629G3211, TAR003G0009, TAR627G0252, TAR636G2874, TAR627G0675, TAR375G1077, TAR633G0283, TAR622G1097, TAR625G0259, TAR629G2500, TAR636G0520, TAR629G0080, TAR636G2340, TAR636G1026,
TAR362G0171, TAR624G1094, TAR622G1395, TAR376G0827, TAR636G1597, TAR374G1231, TAR624G0613, TAR626G0774, TAR374G0708, TAR625G1412, TAR375G0584, TAR629G1279, TAR362G0701, TAR625G1419, TAR362G0741, TAR362G1034, TAR636G1659, TAR369G0489, TAR629G2118, TAR628G0091, TAR371G0049, TAR636G3561, TAR629G0813, TAR622G0351, TAR629G2011,
TAR383G0807, TAR283G0001, TAR626G1863, TAR371G0284, TAR624G0995, TAR369G0218, TAR375G0738, TAR371G0755, TAR375G0395, TAR381G0413, TAR374G1453, TAR374G0315, TAR629G1777, TAR629G1402, TAR381G0642, TAR626G1860, TAR365G0761, TAR636G0403, TAR374G0005, TAR374G0492, TAR627G0897, TAR374G1730, TAR636G0441, TAR365G0411, TAR624G1334,
TAR374G0948, TAR375G0296, TAR626G1439, TAR628G0777, TAR369G0403, TAR365G0974, TAR362G1175, TAR623G1013, TAR633G2562, TAR626G1216, TAR371G0329, TAR626G0716, TAR636G3154, TAR633G1483, TAR633G0779, TAR365G0080, TAR629G1795, TAR381G0041, TAR627G0411, TAR626G0754, TAR365G0827, TAR622G0640

RNA biosynthesis > transcriptional regulation > AP2/ERF  transcription factor superfamily > transcription factor (DREB) (53):
- TAR102G0004
- TAR131G0005
- TAR284G0001
- TAR362G0716
- TAR369G0269
- TAR374G0230
- TAR374G0239
- TAR374G1564
- TAR375G0117
- TAR375G0369
- TAR375G0615
- TAR375G0867
- TAR375G0938
- TAR375G1021
- TAR376G0201
- TAR376G0265
- TAR376G0947
- TAR381G0989
- TAR381G1046
- TAR381G1482
- TAR381G1714
- TAR383G0719
- TAR468G0007
- TAR623G0095
- TAR623G0672
- TAR623G1753
- TAR624G0096
- TAR624G0122
- TAR624G0450
- TAR625G0445
- TAR625G0681
- TAR626G0593
- TAR626G1888
- TAR627G0231
- TAR627G0740
- TAR628G1355
- TAR628G1550
- TAR628G1578
- TAR628G1625
- TAR629G0028
- TAR629G1026
- TAR629G2149
- TAR629G2339
- TAR629G2827
- TAR633G0244
- TAR633G1406
- TAR636G0487
- TAR636G0513
- TAR636G1496
- TAR636G2445
- TAR636G2631
- TAR636G3053
- TAR656G0003

RNA biosynthesis > transcriptional regulation > AP2/ERF  transcription factor superfamily > transcription factor (AP2) (35):
TAR024G0002, TAR362G0855, TAR369G0541, TAR371G0748, TAR374G0332, TAR376G0008, TAR376G0226, TAR376G0543, TAR381G0918, TAR381G1030, TAR383G0289, TAR383G0868, TAR622G0432, TAR623G1691, TAR623G1723, TAR625G0484, TAR625G0998, TAR626G0289, TAR626G1159, TAR626G1668, TAR626G1944, TAR628G0379, TAR628G1427, TAR628G1675, TAR629G3461,
TAR633G0138, TAR633G1162, TAR633G1382, TAR633G2276, TAR633G2784, TAR633G2801, TAR636G0276, TAR636G1594, TAR636G2209, TAR636G3633

RNA biosynthesis > transcriptional regulation > AP2/ERF  transcription factor superfamily > transcription factor (APD1) (4):
- TAR633G1317
- TAR365G1100
- TAR636G0170
- TAR362G0687

RNA biosynthesis > transcriptional regulation > AP2/ERF  transcription factor superfamily > transcription factor (AP2-RAV) (7):
TAR371G0315, TAR374G0272, TAR374G0875, TAR375G0482, TAR381G1536, TAR629G1512, TAR636G3181

Identifier: 15.5.7
Parent bin: RNA biosynthesis > transcriptional regulation
Child terms with annotated genes: RNA biosynthesis > transcriptional regulation > AP2/ERF  transcription factor superfamily > transcription factor (ERF) (97); RNA biosynthesis > transcriptional regulation > AP2/ERF  transcription factor superfamily > transcription factor (DREB) (53); RNA biosynthesis > transcriptional regulation > AP2/ERF  transcription factor superfamily > transcription factor (AP2) (35); RNA biosynthesis > transcriptional regulation > AP2/ERF  transcription factor superfamily > transcription factor (APD1) (4); RNA biosynthesis > transcriptional regulation > AP2/ERF  transcription factor superfamily > transcription factor (AP2-RAV) (7)
